Glycerophospholipid metabolism in Marinobacterium georgiense DSM 11526
Subsystem of EMBL GEMs Marinobacterium georgiense DSM 11526, a genome-scale metabolic model of Marinobacterium georgiense DSM 11526. It holds 139 reactions and 17 genes.
The model file names no subsystems; reactions are grouped by the subsystem or pathway that their identifiers have in BiGG, VMH, KEGG or MetaCyc, so a group may be only a fragment of its pathway.

- Dodecanoyl-ACP (n-C12:0ACP) + H+ + Phosphate => Acyl carrier protein + Dodecanoly-phosphate (n-C12:0) in the cytosol. Acyl-(acyl carrier protein):phosphate acyltransferase (C12:0), encoded by WP_010323864.1 and WP_091823989.1.
- Dodecanoly-phosphate (n-C12:0) + Glycerol 3-phosphate => 1-dodecanoyl-sn-glycerol 3-phosphate + H+ + Phosphate in the cytosol. Acyl-phosphate:glycerol-3-phosphate acyltransferase (C12:0), encoded by WP_091822201.1.
- 1-dodecanoyl-sn-glycerol 3-phosphate + Dodecanoyl-ACP (n-C12:0ACP) => Acyl carrier protein + 1,2-didodecanoyl-sn-glycerol 3-phosphate in the cytosol. 1-tetradecanoyl-sn-glycerol 3-phosphate O-acyltransferase (n-C12:0) (EC 2.3.1.51), encoded by WP_091826446.1.
- CTP + H+ + 1,2-didodecanoyl-sn-glycerol 3-phosphate => CDP-1,2-didodecanoylglycerol + Diphosphate in the cytosol. CDP-diacylglycerol synthetase (n-C12:0) (EC 2.7.7.41), encoded by WP_091826880.1.
- CDP-1,2-didodecanoylglycerol + Glycerol 3-phosphate => CMP + H+ + Phosphatidylglycerophosphate (didodecanoyl, n-C12:0) in the cytosol. Phosphatidylglycerol synthase (n-C12:0) (EC 2.7.8.5), encoded by WP_091824538.1.
- H2O + Phosphatidylglycerophosphate (didodecanoyl, n-C12:0) => Phosphatidylglycerol (didodecanoyl, n-C12:0) + Phosphate in the cytosol. Phosphatidylglycerol phosphate phosphatase (n-C14:0) (EC 3.1.3.27), encoded by WP_091826821.1.
- CDP-1,2-didodecanoylglycerol + L-Serine => CMP + H+ + Phosphatidylserine (didodecanoyl, n-C12:0) in the cytosol. Phosphatidylserine syntase (n-C12:0) (EC 2.7.8.8), encoded by WP_091827910.1.
- H+ + Phosphatidylserine (didodecanoyl, n-C12:0) => CO2 + Phosphatidylethanolamine (didodecanoyl, n-C12:0) in the cytosol. Phosphatidylserine decarboxylase (n-C12:0) (EC 4.1.1.65), encoded by WP_091827844.1.
- H2O + 1,2-didodecanoyl-sn-glycerol 3-phosphate => 1,2-Diacyl-sn-glycerol (didodecanoyl, n-C12:0) + Phosphate in the cytosol. Phosphatidate phosphatase (n-C12:0), no gene assigned.
- 1,2-Diacyl-sn-glycerol (didodecanoyl, n-C12:0) + ATP => ADP + H+ + 1,2-didodecanoyl-sn-glycerol 3-phosphate in the cytosol. Diacylglycerol kinase (n-C12:0), encoded by WP_091823641.1.
- Dodecanoly-phosphate (n-C12:0) + H2O => Dodecanoate (n-C12:0) + 2 H+ + Phosphate in the cytosol. Acylphosphatase (C12:0), encoded by WP_091826969.1.
- 2-Acyl-sn-glycero-3-phosphoethanolamine (n-C12:0) + ATP + Dodecanoate (n-C12:0) => AMP + Phosphatidylethanolamine (didodecanoyl, n-C12:0) + Diphosphate in the cytosol. 2-acyl-glycerophospho-ethanolamine acyltransferase (n-C12:0), encoded by WP_091821366.1 or WP_091823605.1 or WP_091827395.1.
- 2-Acyl-sn-glycero-3-phosphoglycerol (n-C12:0) + ATP + Dodecanoate (n-C12:0) => AMP + Phosphatidylglycerol (didodecanoyl, n-C12:0) + Diphosphate in the cytosol. 2-acyl-glycerophospho-glycerol acyltransferase (n-C12:0), encoded by WP_091821366.1 or WP_091823605.1 or WP_091827395.1.
- H+ + Myristoyl-ACP (n-C14:0ACP) + Phosphate => Acyl carrier protein + Tetradecanoyl-phosphate (n-C14:0) in the cytosol. Acyl-(acyl carrier protein):phosphate acyltransferase (C14:0), encoded by WP_010323864.1 and WP_091823989.1.
- Glycerol 3-phosphate + Tetradecanoyl-phosphate (n-C14:0) => 1-tetradecanoyl-sn-glycerol 3-phosphate + H+ + Phosphate in the cytosol. Acyl-phosphate:glycerol-3-phosphate acyltransferase (C14:0), encoded by WP_091822201.1.
- 1-tetradecanoyl-sn-glycerol 3-phosphate + Myristoyl-ACP (n-C14:0ACP) => Acyl carrier protein + 1,2-ditetradecanoyl-sn-glycerol 3-phosphate in the cytosol. 1-tetradecanoyl-sn-glycerol 3-phosphate O-acyltransferase (n-C14:0) (EC 2.3.1.51), encoded by WP_091826446.1.
- CTP + H+ + 1,2-ditetradecanoyl-sn-glycerol 3-phosphate => CDP-1,2-ditetradecanoylglycerol + Diphosphate in the cytosol. CDP-diacylglycerol synthetase (n-C14:0) (EC 2.7.7.41), encoded by WP_091826880.1.
- CDP-1,2-ditetradecanoylglycerol + Glycerol 3-phosphate => CMP + H+ + Phosphatidylglycerophosphate (ditetradecanoyl, n-C14:0) in the cytosol. Phosphatidylglycerol synthase (n-C14:0), no gene assigned.
- H2O + Phosphatidylglycerophosphate (ditetradecanoyl, n-C14:0) => Phosphatidylglycerol (ditetradecanoyl, n-C14:0) + Phosphate in the cytosol. Phosphatidylglycerol phosphate phosphatase (n-C14:0), encoded by WP_091826821.1.
- H2O + 1,2-ditetradecanoyl-sn-glycerol 3-phosphate => 1,2-Diacyl-sn-glycerol (ditetradecanoyl, n-C14:0) + Phosphate in the cytosol. Phosphatidate phosphatase (n-C14:0), no gene assigned.
- 1,2-Diacyl-sn-glycerol (ditetradecanoyl, n-C14:0) + ATP => ADP + H+ + 1,2-ditetradecanoyl-sn-glycerol 3-phosphate in the cytosol. Diacylglycerol kinase (n-C14:0), encoded by WP_091823641.1.
- H2O + Tetradecanoyl-phosphate (n-C14:0) => 2 H+ + Phosphate + Tetradecanoate (n-C14:0) in the cytosol. Acylphosphatase (C14:0), encoded by WP_091826969.1.
- 2-Acyl-sn-glycero-3-phosphoethanolamine (n-C14:0) + ATP + Tetradecanoate (n-C14:0) => AMP + Phosphatidylethanolamine (ditetradecanoyl, n-C14:0) + Diphosphate in the cytosol. 2-acyl-glycerophospho-ethanolamine acyltransferase (n-C14:0), encoded by WP_091821366.1 or WP_091823605.1 or WP_091827395.1.
- 2-Acyl-sn-glycero-3-phosphoglycerol (n-C14:0) + ATP + Tetradecanoate (n-C14:0) => AMP + Phosphatidylglycerol (ditetradecanoyl, n-C14:0) + Diphosphate in the cytosol. 2-acyl-glycerophospho-glycerol acyltransferase (n-C14:0), encoded by WP_091821366.1 or WP_091823605.1 or WP_091827395.1.
- H+ + Phosphate + Cis-tetradec-7-enoyl-[acyl-carrier protein] (n-C14:1) => Acyl carrier protein + Tetradecanoyl-phosphate (n-C14:1) in the cytosol. Acyl-(acyl carrier protein):phosphate acyltransferase (C14:1), encoded by WP_010323864.1 and WP_091823989.1.
- Glycerol 3-phosphate + Tetradecanoyl-phosphate (n-C14:1) => 1-tetradec-7-enoyl-sn-glycerol 3-phosphate + H+ + Phosphate in the cytosol. Acyl-phosphate:glycerol-3-phosphate acyltransferase (C14:1), encoded by WP_091822201.1.
- 1-tetradec-7-enoyl-sn-glycerol 3-phosphate + Cis-tetradec-7-enoyl-[acyl-carrier protein] (n-C14:1) => Acyl carrier protein + 1,2-ditetradec-7-enoyl-sn-glycerol 3-phosphate in the cytosol. 1-tetradec-7-enoyl-sn-glycerol 3-phosphate O-acyltransferase (n-C14:1) (EC 2.3.1.51), encoded by WP_091826446.1.
- CTP + H+ + 1,2-ditetradec-7-enoyl-sn-glycerol 3-phosphate => CDP-1,2-ditetradec-7-enoylglycerol + Diphosphate in the cytosol. CDP-diacylglycerol synthetase (n-C14:1) (EC 2.7.7.41), encoded by WP_091826880.1.
- CDP-1,2-ditetradec-7-enoylglycerol + Glycerol 3-phosphate => CMP + H+ + Phosphatidylglycerophosphate (ditetradec-7-enoyl, n-C14:1) in the cytosol. Phosphatidylglycerol synthase (n-C14:1), no gene assigned.
- H2O + Phosphatidylglycerophosphate (ditetradec-7-enoyl, n-C14:1) => Phosphatidylglycerol (ditetradec-7-enoyl, n-C14:1) + Phosphate in the cytosol. Phosphatidylglycerol phosphate phosphatase (n-C14:1), encoded by WP_091826821.1.
- H2O + 1,2-ditetradec-7-enoyl-sn-glycerol 3-phosphate => 1,2-Diacyl-sn-glycerol (ditetradec-7-enoyl, n-C14:1) + Phosphate in the cytosol. Phosphatidate phosphatase (n-C14:1), no gene assigned.
- 1,2-Diacyl-sn-glycerol (ditetradec-7-enoyl, n-C14:1) + ATP => ADP + H+ + 1,2-ditetradec-7-enoyl-sn-glycerol 3-phosphate in the cytosol. Diacylglycerol kinase (n-C14:1), encoded by WP_091823641.1.
- H2O + Tetradecanoyl-phosphate (n-C14:1) => 2 H+ + Phosphate + Tetradecenoate (n-C14:1) in the cytosol. Acylphosphatase (C14:1), encoded by WP_091826969.1.
- 2-Acyl-sn-glycero-3-phosphoethanolamine (n-C14:1) + ATP + Tetradecenoate (n-C14:1) => AMP + Phosphatidylethanolamine (ditetradec-7-enoyl, n-C14:1) + Diphosphate in the cytosol. 2-acyl-glycerophospho-ethanolamine acyltransferase (n-C14:1), encoded by WP_091821366.1 or WP_091823605.1 or WP_091827395.1.
- 2-Acyl-sn-glycero-3-phosphoglycerol (n-C14:1) + ATP + Tetradecenoate (n-C14:1) => AMP + Phosphatidylglycerol (ditetradec-7-enoyl, n-C14:1) + Diphosphate in the cytosol. 2-acyl-glycerophospho-glycerol acyltransferase (n-C14:1), encoded by WP_091821366.1 or WP_091823605.1 or WP_091827395.1.
- H+ + Palmitoyl-ACP (n-C16:0ACP) + Phosphate => Acyl carrier protein + Hexadecanoyl-phosphate (n-C16:0) in the cytosol. Acyl-(acyl carrier protein):phosphate acyltransferase (C16:0), encoded by WP_010323864.1 and WP_091823989.1.
- Glycerol 3-phosphate + Hexadecanoyl-phosphate (n-C16:0) => 1-hexadecanoyl-sn-glycerol 3-phosphate + H+ + Phosphate in the cytosol. Acyl-phosphate:glycerol-3-phosphate acyltransferase (C16:0), encoded by WP_091822201.1.
- 1-hexadecanoyl-sn-glycerol 3-phosphate + Palmitoyl-ACP (n-C16:0ACP) => Acyl carrier protein + 1,2-dihexadecanoyl-sn-glycerol 3-phosphate in the cytosol. 1-hexadecanoyl-sn-glycerol 3-phosphate O-acyltransferase (n-C16:0) (EC 2.3.1.51), encoded by WP_091826446.1.
- CTP + H+ + 1,2-dihexadecanoyl-sn-glycerol 3-phosphate => CDP-1,2-dihexadecanoylglycerol + Diphosphate in the cytosol. CDP-diacylglycerol synthetase (n-C16:0) (EC 2.7.7.41), encoded by WP_091826880.1.
- CDP-1,2-dihexadecanoylglycerol + Glycerol 3-phosphate => CMP + H+ + Phosphatidylglycerophosphate (dihexadecanoyl, n-C16:0) in the cytosol. Phosphatidylglycerol synthase (n-C16:0) (EC 2.7.8.5), encoded by WP_091824538.1.
- H2O + Phosphatidylglycerophosphate (dihexadecanoyl, n-C16:0) => Phosphatidylglycerol (dihexadecanoyl, n-C16:0) + Phosphate in the cytosol. Phosphatidylglycerol phosphate phosphatase (n-C16:0) (EC 3.1.3.27), encoded by WP_091826821.1.
- CDP-1,2-dihexadecanoylglycerol + L-Serine => CMP + H+ + Phosphatidylserine (dihexadecanoyl, n-C16:0) in the cytosol. Phosphatidylserine syntase (n-C16:0) (EC 2.7.8.8), encoded by WP_091827910.1.
- H+ + Phosphatidylserine (dihexadecanoyl, n-C16:0) => CO2 + Phosphatidylethanolamine (dihexadecanoyl, n-C16:0) in the cytosol. Phosphatidylserine decarboxylase (n-C16:0) (EC 4.1.1.65), encoded by WP_091827844.1.
- H2O + 1,2-dihexadecanoyl-sn-glycerol 3-phosphate => 1,2-Diacyl-sn-glycerol (dihexadecanoyl, n-C16:0) + Phosphate in the cytosol. Phosphatidate phosphatase (n-C16:0) (EC 3.1.3.4), no gene assigned.
- 1,2-Diacyl-sn-glycerol (dihexadecanoyl, n-C16:0) + ATP => ADP + H+ + 1,2-dihexadecanoyl-sn-glycerol 3-phosphate in the cytosol. Diacylglycerol kinase (n-C16:0) (EC 2.7.1.107), encoded by WP_091823641.1.
- H2O + Hexadecanoyl-phosphate (n-C16:0) => 2 H+ + Hexadecanoate (n-C16:0) + Phosphate in the cytosol. Acylphosphatase (C16:0), encoded by WP_091826969.1.
- 2-Acyl-sn-glycero-3-phosphoethanolamine (n-C16:0) + ATP + Hexadecanoate (n-C16:0) => AMP + Phosphatidylethanolamine (dihexadecanoyl, n-C16:0) + Diphosphate in the cytosol. 2-acyl-glycerophospho-ethanolamine acyltransferase (n-C16:0) (EC 2.3.1.40), encoded by WP_091821366.1 or WP_091823605.1 or WP_091827395.1.
- 2-Acyl-sn-glycero-3-phosphoglycerol (n-C16:0) + ATP + Hexadecanoate (n-C16:0) => AMP + Phosphatidylglycerol (dihexadecanoyl, n-C16:0) + Diphosphate in the cytosol. 2-acyl-glycerophospho-glycerol acyltransferase (n-C16:0), encoded by WP_091821366.1 or WP_091823605.1 or WP_091827395.1.
- H+ + Cis-hexadec-9-enoyl-[acyl-carrier protein] (n-C16:1) + Phosphate => Acyl carrier protein + Hexadecanoyl-phosphate (n-C16:1) in the cytosol. Acyl-(acyl carrier protein):phosphate acyltransferase (C16:1), encoded by WP_010323864.1 and WP_091823989.1.
- Glycerol 3-phosphate + Hexadecanoyl-phosphate (n-C16:1) => 1-hexadec-9-enoyl-sn-glycerol 3-phosphate + H+ + Phosphate in the cytosol. Acyl-phosphate:glycerol-3-phosphate acyltransferase (C16:1), encoded by WP_091822201.1.
- 1-hexadec-9-enoyl-sn-glycerol 3-phosphate + Cis-hexadec-9-enoyl-[acyl-carrier protein] (n-C16:1) => Acyl carrier protein + 1,2-dihexadec-9-enoyl-sn-glycerol 3-phosphate in the cytosol. 1-hexadec-7-enoyl-sn-glycerol 3-phosphate O-acyltransferase (n-C16:1) (EC 2.3.1.51), encoded by WP_091826446.1.
- CTP + H+ + 1,2-dihexadec-9-enoyl-sn-glycerol 3-phosphate => CDP-1,2-dihexadec-9-enoylglycerol + Diphosphate in the cytosol. CDP-diacylglycerol synthetase (n-C16:1) (EC 2.7.7.41), encoded by WP_091826880.1.
- CDP-1,2-dihexadec-9-enoylglycerol + Glycerol 3-phosphate => CMP + H+ + Phosphatidylglycerophosphate (dihexadec-9-enoyl, n-C16:1) in the cytosol. Phosphatidylglycerol synthase (n-C16:1) (EC 2.7.8.5), encoded by WP_091824538.1.
- H2O + Phosphatidylglycerophosphate (dihexadec-9-enoyl, n-C16:1) => Phosphatidylglycerol (dihexadec-9-enoyl, n-C16:1) + Phosphate in the cytosol. Phosphatidylglycerol phosphate phosphatase (n-C16:1) (EC 3.1.3.27), encoded by WP_091826821.1.
- CDP-1,2-dihexadec-9-enoylglycerol + L-Serine => CMP + H+ + Phosphatidylserine (dihexadec-9-enoyl, n-C16:1) in the cytosol. Phosphatidylserine syntase (n-C16:1) (EC 2.7.8.8), encoded by WP_091827910.1.
- H+ + Phosphatidylserine (dihexadec-9-enoyl, n-C16:1) => CO2 + Phosphatidylethanolamine (dihexadec-9enoyl, n-C16:1) in the cytosol. Phosphatidylserine decarboxylase (n-C16:1) (EC 4.1.1.65), encoded by WP_091827844.1.
- H2O + Hexadecanoyl-phosphate (n-C16:1) => 2 H+ + Hexadecenoate (n-C16:1) + Phosphate in the cytosol. Acylphosphatase (C16:1), encoded by WP_091826969.1.
- 2-Acyl-sn-glycero-3-phosphoethanolamine (n-C16:1) + ATP + Hexadecenoate (n-C16:1) => AMP + Phosphatidylethanolamine (dihexadec-9enoyl, n-C16:1) + Diphosphate in the cytosol. 2-acyl-glycerophospho-ethanolamine acyltransferase (n-C16:1), encoded by WP_091821366.1 or WP_091823605.1 or WP_091827395.1.
- 2-Acyl-sn-glycero-3-phosphoglycerol (n-C16:1) + ATP + Hexadecenoate (n-C16:1) => AMP + Phosphatidylglycerol (dihexadec-9-enoyl, n-C16:1) + Diphosphate in the cytosol. 2-acyl-glycerophospho-glycerol acyltransferase (n-C16:1), encoded by WP_091821366.1 or WP_091823605.1 or WP_091827395.1.
- H+ + Octadecanoyl-ACP (n-C18:0ACP) + Phosphate => Acyl carrier protein + Octadecanoyl-phosphate (n-C18:0) in the cytosol. Acyl-(acyl carrier protein):phosphate acyltransferase (C18:0), encoded by WP_010323864.1 and WP_091823989.1.
- Glycerol 3-phosphate + Octadecanoyl-phosphate (n-C18:0) => 1-octadecanoyl-sn-glycerol 3-phosphate + H+ + Phosphate in the cytosol. Acyl-phosphate:glycerol-3-phosphate acyltransferase (C18:0), encoded by WP_091822201.1.
- 1-octadecanoyl-sn-glycerol 3-phosphate + Octadecanoyl-ACP (n-C18:0ACP) => Acyl carrier protein + 1,2-dioctadecanoyl-sn-glycerol 3-phosphate in the cytosol. 1-octadecanoyl-sn-glycerol 3-phosphate O-acyltransferase (n-C18:0) (EC 2.3.1.51), encoded by WP_091826446.1.
- CTP + H+ + 1,2-dioctadecanoyl-sn-glycerol 3-phosphate => CDP-1,2-dioctadecanoylglycerol + Diphosphate in the cytosol. CDP-diacylglycerol synthetase (n-C18:0) (EC 2.7.7.41), encoded by WP_091826880.1.
- CDP-1,2-dioctadecanoylglycerol + Glycerol 3-phosphate => CMP + H+ + Phosphatidylglycerophosphate (dioctadecanoyl, n-C18:0) in the cytosol. Phosphatidylglycerol synthase (n-C18:0) (EC 2.7.8.5), encoded by WP_091824538.1.
- H2O + Phosphatidylglycerophosphate (dioctadecanoyl, n-C18:0) => Phosphatidylglycerol (dioctadecanoyl, n-C18:0) + Phosphate in the cytosol. Phosphatidylglycerol phosphate phosphatase (n-C18:0) (EC 3.1.3.27), encoded by WP_091826821.1.
- CDP-1,2-dioctadecanoylglycerol + L-Serine => CMP + H+ + Phosphatidylserine (dioctadecanoyl, n-C18:0) in the cytosol. Phosphatidylserine syntase (n-C18:0) (EC 2.7.8.8), encoded by WP_091827910.1.
- H+ + Phosphatidylserine (dioctadecanoyl, n-C18:0) => CO2 + Phosphatidylethanolamine (dioctadecanoyl, n-C18:0) in the cytosol. Phosphatidylserine decarboxylase (n-C18:0) (EC 4.1.1.65), encoded by WP_091827844.1.
- H2O + 1,2-dioctadecanoyl-sn-glycerol 3-phosphate => 1,2-Diacyl-sn-glycerol (dioctadecanoyl, n-C18:0) + Phosphate in the cytosol. Phosphatidate phosphatase (n-C18:0), no gene assigned.
- 1,2-Diacyl-sn-glycerol (dioctadecanoyl, n-C18:0) + ATP => ADP + H+ + 1,2-dioctadecanoyl-sn-glycerol 3-phosphate in the cytosol. Diacylglycerol kinase (n-C18:0), encoded by WP_091823641.1.
- H2O + Octadecanoyl-phosphate (n-C18:0) => 2 H+ + Octadecanoate (n-C18:0) + Phosphate in the cytosol. Acylphosphatase (C18:0), encoded by WP_091826969.1.
- 2-Acyl-sn-glycero-3-phosphoethanolamine (n-C18:0) + ATP + Octadecanoate (n-C18:0) => AMP + Phosphatidylethanolamine (dioctadecanoyl, n-C18:0) + Diphosphate in the cytosol. 2-acyl-glycerophospho-ethanolamine acyltransferase (n-C18:0) (EC 2.3.1.40), encoded by WP_091821366.1 or WP_091823605.1 or WP_091827395.1.
- 2-Acyl-sn-glycero-3-phosphoglycerol (n-C18:0) + ATP + Octadecanoate (n-C18:0) => AMP + Phosphatidylglycerol (dioctadecanoyl, n-C18:0) + Diphosphate in the cytosol. 2-acyl-glycerophospho-glycerol acyltransferase (n-C18:0), encoded by WP_091821366.1 or WP_091823605.1 or WP_091827395.1.
- H+ + Cis-octadec-11-enoyl-[acyl-carrier protein] (n-C18:1) + Phosphate => Acyl carrier protein + Octadecanoyl-phosphate (n-C18:1) in the cytosol. Acyl-(acyl carrier protein):phosphate acyltransferase (C18:1), encoded by WP_010323864.1 and WP_091823989.1.
- Glycerol 3-phosphate + Octadecanoyl-phosphate (n-C18:1) => 1-octadec-11-enoyl-sn-glycerol 3-phosphate + H+ + Phosphate in the cytosol. Acyl-phosphate:glycerol-3-phosphate acyltransferase (C18:1), encoded by WP_091822201.1.
- 1-octadec-11-enoyl-sn-glycerol 3-phosphate + Cis-octadec-11-enoyl-[acyl-carrier protein] (n-C18:1) => Acyl carrier protein + 1,2-dioctadec-11-enoyl-sn-glycerol 3-phosphate in the cytosol. 1-octadec-7-enoyl-sn-glycerol 3-phosphate O-acyltransferase (n-C18:1) (EC 2.3.1.51), encoded by WP_091826446.1.
- CTP + H+ + 1,2-dioctadec-11-enoyl-sn-glycerol 3-phosphate => CDP-1,2-dioctadec-11-enoylglycerol + Diphosphate in the cytosol. CDP-diacylglycerol synthetase (n-C18:1) (EC 2.7.7.41), encoded by WP_091826880.1.
- CDP-1,2-dioctadec-11-enoylglycerol + Glycerol 3-phosphate => CMP + H+ + Phosphatidylglycerophosphate (dioctadec-11-enoyl, n-C18:1) in the cytosol. Phosphatidylglycerol synthase (n-C18:1) (EC 2.7.8.5), encoded by WP_091824538.1.
- H2O + Phosphatidylglycerophosphate (dioctadec-11-enoyl, n-C18:1) => Phosphatidylglycerol (dioctadec-11-enoyl, n-C18:1) + Phosphate in the cytosol. Phosphatidylglycerol phosphate phosphatase (n-C18:1) (EC 3.1.3.27), encoded by WP_091826821.1.
- CDP-1,2-dioctadec-11-enoylglycerol + L-Serine => CMP + H+ + Phosphatidylserine (dioctadec-11-enoyl, n-C18:1) in the cytosol. Phosphatidylserine syntase (n-C18:1) (EC 2.7.8.8), encoded by WP_091827910.1.
- H+ + Phosphatidylserine (dioctadec-11-enoyl, n-C18:1) => CO2 + Phosphatidylethanolamine (dioctadec-11-enoyl, n-C18:1) in the cytosol. Phosphatidylserine decarboxylase (n-C18:1) (EC 4.1.1.65), encoded by WP_091827844.1.
- H2O + Octadecanoyl-phosphate (n-C18:1) => 2 H+ + Octadecenoate (n-C18:1) + Phosphate in the cytosol. Acylphosphatase (C18:1), encoded by WP_091826969.1.
- 2-Acyl-sn-glycero-3-phosphoethanolamine (n-C18:1) + ATP + Octadecenoate (n-C18:1) => AMP + Phosphatidylethanolamine (dioctadec-11-enoyl, n-C18:1) + Diphosphate in the cytosol. 2-acyl-glycerophospho-ethanolamine acyltransferase (n-C18:1), encoded by WP_091821366.1 or WP_091823605.1 or WP_091827395.1.
- 2-Acyl-sn-glycero-3-phosphoglycerol (n-C18:1) + ATP + Octadecenoate (n-C18:1) => AMP + Phosphatidylglycerol (dioctadec-11-enoyl, n-C18:1) + Diphosphate in the cytosol. 2-acyl-glycerophospho-glycerol acyltransferase (n-C18:1), encoded by WP_091821366.1 or WP_091823605.1 or WP_091827395.1.
- 1,2-Diacyl-sn-glycerol (dihexadec-9-enoyl, n-C16:1) + ATP => ADP + H+ + 1,2-dihexadec-9-enoyl-sn-glycerol 3-phosphate in the cytosol. Diacylglycerol kinase (n-C16:1), encoded by WP_091823641.1.
- 1,2-Diacyl-sn-glycerol (dioctadec-11-enoyl, n-C18:1) + ATP => ADP + H+ + 1,2-dioctadec-11-enoyl-sn-glycerol 3-phosphate in the cytosol. Diacylglycerol kinase (n-C18:1), encoded by WP_091823641.1.
- Glycerol 3-phosphate + Nicotinamide adenine dinucleotide <=> Dihydroxyacetone phosphate + H+ + Nicotinamide adenine dinucleotide - reduced in the cytosol. Glycerol-3-phosphate dehydrogenase (NAD) (EC 1.1.1.94), encoded by WP_091826942.1.
- H2O + Phosphatidylglycerophosphate (didodecanoyl, n-C12:0) => Phosphatidylglycerol (didodecanoyl, n-C12:0) + Phosphate in the periplasm. Phosphatidylglycerol phosphate phosphatase (periplasm, n-C14:0) (EC 3.1.3.27), encoded by WP_091826821.1.
- 2 Phosphatidylglycerol (didodecanoyl, n-C12:0) <=> Cardiolipin (tetradodecanoyl, n-C12:0) + Glycerol in the periplasm. Cardiolipin synthase (periplasmic, n-C12:0), encoded by WP_091825054.1.
- Cardiolipin (tetradodecanoyl, n-C12:0) + H2O => H+ + 1,2-didodecanoyl-sn-glycerol 3-phosphate + Phosphatidylglycerol (didodecanoyl, n-C12:0) in the periplasm. Cardiolipin hydrolase (periplasm, n-C12:0), no gene assigned.
- H2O + 1,2-didodecanoyl-sn-glycerol 3-phosphate => 1-dodecanoyl-sn-glycerol 3-phosphate + Dodecanoate (n-C12:0) + H+ in the periplasm. Phospholipase A2 (phosphatidate, n-C12:0) (periplasm) (EC 3.1.1.4), no gene assigned.
- 1-dodecanoyl-sn-glycerol 3-phosphate + H2O => Dodecanoate (n-C12:0) + Glycerol 3-phosphate + H+ in the periplasm. Lysophospholipase L1 (2-acylglycerophosphotidate, n-C12:0) (periplasm) (EC 3.1.1.5), encoded by WP_091826292.1.
- H2O + Phosphatidylglycerol (didodecanoyl, n-C12:0) => 2-Acyl-sn-glycero-3-phosphoglycerol (n-C12:0) + Dodecanoate (n-C12:0) + H+ in the periplasm. Phospholipase A1 (phosphatidylglycerol, n-C12:0) (periplasm), no gene assigned.
- 2 Phosphatidylglycerol (ditetradecanoyl, n-C14:0) <=> Cardiolipin (tetratetradecanoyl, n-C14:0) + Glycerol in the periplasm. Cardiolipin synthase (periplasmic, n-C14:0), encoded by WP_091825054.1.
- Cardiolipin (tetratetradecanoyl, n-C14:0) + H2O => H+ + 1,2-ditetradecanoyl-sn-glycerol 3-phosphate + Phosphatidylglycerol (ditetradecanoyl, n-C14:0) in the periplasm. Cardiolipin hydrolase (periplasm, n-C14:0), no gene assigned.
- H2O + 1,2-ditetradecanoyl-sn-glycerol 3-phosphate => 1-tetradecanoyl-sn-glycerol 3-phosphate + H+ + Tetradecanoate (n-C14:0) in the periplasm. Phospholipase A2 (phosphatidate, n-C14:0) (periplasm) (EC 3.1.1.4), no gene assigned.
- 1-tetradecanoyl-sn-glycerol 3-phosphate + H2O => Glycerol 3-phosphate + H+ + Tetradecanoate (n-C14:0) in the periplasm. Lysophospholipase L1 (2-acylglycerophosphotidate, n-C14:0) (periplasm) (EC 3.1.1.5), encoded by WP_091826292.1.
- H2O + Phosphatidylglycerol (ditetradecanoyl, n-C14:0) => 2-Acyl-sn-glycero-3-phosphoglycerol (n-C14:0) + H+ + Tetradecanoate (n-C14:0) in the periplasm. Phospholipase A1 (phosphatidylglycerol, n-C14:0) (periplasm), no gene assigned.
- 2 Phosphatidylglycerol (ditetradec-7-enoyl, n-C14:1) <=> Cardiolipin (tetratetradec-7-enoyl, n-C14:1) + Glycerol in the periplasm. Cardiolipin synthase (periplasmic, n-C14:1), encoded by WP_091825054.1.
- Cardiolipin (tetratetradec-7-enoyl, n-C14:1) + H2O => H+ + 1,2-ditetradec-7-enoyl-sn-glycerol 3-phosphate + Phosphatidylglycerol (ditetradec-7-enoyl, n-C14:1) in the periplasm. Cardiolipin hydrolase (periplasm, n-C14:1), no gene assigned.
- H2O + 1,2-ditetradec-7-enoyl-sn-glycerol 3-phosphate => 1-tetradec-7-enoyl-sn-glycerol 3-phosphate + H+ + Tetradecenoate (n-C14:1) in the periplasm. Phospholipase A2 (phosphatidate, n-C14:1) (periplasm) (EC 3.1.1.4), no gene assigned.
- 1-tetradec-7-enoyl-sn-glycerol 3-phosphate + H2O => Glycerol 3-phosphate + H+ + Tetradecenoate (n-C14:1) in the periplasm. Lysophospholipase L1 (2-acylglycerophosphotidate, n-C14:1) (periplasm) (EC 3.1.1.5), encoded by WP_091826292.1.
- H2O + Phosphatidylglycerol (ditetradec-7-enoyl, n-C14:1) => 2-Acyl-sn-glycero-3-phosphoglycerol (n-C14:1) + H+ + Tetradecenoate (n-C14:1) in the periplasm. Phospholipase A1 (phosphatidylglycerol, n-C14:1) (periplasm), no gene assigned.
- 2 Phosphatidylglycerol (dihexadecanoyl, n-C16:0) <=> Cardiolipin (tetrahexadecanoyl, n-C16:0) + Glycerol in the periplasm. Cardiolipin synthase (periplasmic, n-C16:0), encoded by WP_091825054.1.
- Cardiolipin (tetrahexadecanoyl, n-C16:0) + H2O => H+ + 1,2-dihexadecanoyl-sn-glycerol 3-phosphate + Phosphatidylglycerol (dihexadecanoyl, n-C16:0) in the periplasm. Cardiolipin hydrolase (periplasm, n-C16:0), no gene assigned.
- H2O + 1,2-dihexadecanoyl-sn-glycerol 3-phosphate => 1-hexadecanoyl-sn-glycerol 3-phosphate + H+ + Hexadecanoate (n-C16:0) in the periplasm. Phospholipase A2 (phosphatidate, n-C16:0) (periplasm) (EC 3.1.1.4), no gene assigned.
- 1-hexadecanoyl-sn-glycerol 3-phosphate + H2O => Glycerol 3-phosphate + H+ + Hexadecanoate (n-C16:0) in the periplasm. Lysophospholipase L1 (2-acylglycerophosphotidate, n-C16:0) (periplasm) (EC 3.1.1.5), encoded by WP_091826292.1.
- H2O + Phosphatidylglycerol (dihexadecanoyl, n-C16:0) => 2-Acyl-sn-glycero-3-phosphoglycerol (n-C16:0) + H+ + Hexadecanoate (n-C16:0) in the periplasm. Phospholipase A1 (phosphatidylglycerol, n-C16:0) (periplasm), no gene assigned.
- 2 Phosphatidylglycerol (dihexadec-9-enoyl, n-C16:1) <=> Cardiolipin (tetrahexadec-9-enoyl, n-C16:1) + Glycerol in the periplasm. Cardiolipin synthase (periplasmic, n-C16:1), encoded by WP_091825054.1.
- Cardiolipin (tetrahexadec-9-enoyl, n-C16:1) + H2O => H+ + 1,2-dihexadec-9-enoyl-sn-glycerol 3-phosphate + Phosphatidylglycerol (dihexadec-9-enoyl, n-C16:1) in the periplasm. Cardiolipin hydrolase (periplasm, n-C16:1), no gene assigned.
- H2O + 1,2-dihexadec-9-enoyl-sn-glycerol 3-phosphate => 1-hexadec-9-enoyl-sn-glycerol 3-phosphate + H+ + Hexadecenoate (n-C16:1) in the periplasm. Phospholipase A2 (phosphatidate, n-C16:1) (periplasm), no gene assigned.
- 1-hexadec-9-enoyl-sn-glycerol 3-phosphate + H2O => Glycerol 3-phosphate + H+ + Hexadecenoate (n-C16:1) in the periplasm. Lysophospholipase L1 (2-acylglycerophosphotidate, n-C16:1) (periplasm), encoded by WP_091826292.1.
- H2O + Phosphatidylglycerol (dihexadec-9-enoyl, n-C16:1) => 2-Acyl-sn-glycero-3-phosphoglycerol (n-C16:1) + H+ + Hexadecenoate (n-C16:1) in the periplasm. Phospholipase A1 (phosphatidylglycerol, n-C16:1) (periplasm), no gene assigned.
- 2 Phosphatidylglycerol (dioctadecanoyl, n-C18:0) <=> Cardiolipin (tetraoctadecanoyl, n-C18:0) + Glycerol in the periplasm. Cardiolipin synthase (periplasmic, n-C18:0), encoded by WP_091825054.1.
- Cardiolipin (tetraoctadecanoyl, n-C18:0) + H2O => H+ + 1,2-dioctadecanoyl-sn-glycerol 3-phosphate + Phosphatidylglycerol (dioctadecanoyl, n-C18:0) in the periplasm. Cardiolipin hydrolase (periplasm, n-C18:0), no gene assigned.
- H2O + 1,2-dioctadecanoyl-sn-glycerol 3-phosphate => 1-octadecanoyl-sn-glycerol 3-phosphate + H+ + Octadecanoate (n-C18:0) in the periplasm. Phospholipase A2 (phosphatidate, n-C18:0) (periplasm) (EC 3.1.1.4), no gene assigned.
- 1-octadecanoyl-sn-glycerol 3-phosphate + H2O => Glycerol 3-phosphate + H+ + Octadecanoate (n-C18:0) in the periplasm. Lysophospholipase L1 (2-acylglycerophosphotidate, n-C18:0) (periplasm) (EC 3.1.1.5), encoded by WP_091826292.1.
- H2O + Phosphatidylglycerol (dioctadecanoyl, n-C18:0) => 2-Acyl-sn-glycero-3-phosphoglycerol (n-C18:0) + H+ + Octadecanoate (n-C18:0) in the periplasm. Phospholipase A1 (phosphatidylglycerol, n-C18:0) (periplasm), no gene assigned.
- 2 Phosphatidylglycerol (dioctadec-11-enoyl, n-C18:1) <=> Cardiolipin (tetraoctadec-11-enoyl, n-C18:1) + Glycerol in the periplasm. Cardiolipin synthase (periplasmic, n-C18:1), encoded by WP_091825054.1.
- Cardiolipin (tetraoctadec-11-enoyl, n-C18:1) + H2O => H+ + 1,2-dioctadec-11-enoyl-sn-glycerol 3-phosphate + Phosphatidylglycerol (dioctadec-11-enoyl, n-C18:1) in the periplasm. Cardiolipin hydrolase (periplasm, n-C18:1), no gene assigned.
- H2O + 1,2-dioctadec-11-enoyl-sn-glycerol 3-phosphate => 1-octadec-11-enoyl-sn-glycerol 3-phosphate + H+ + Octadecenoate (n-C18:1) in the periplasm. Phospholipase A2 (phosphatidate, n-C18:1) (periplasm), no gene assigned.
- 1-octadec-11-enoyl-sn-glycerol 3-phosphate + H2O => Glycerol 3-phosphate + H+ + Octadecenoate (n-C18:1) in the periplasm. Lysophospholipase L1 (2-acylglycerophosphotidate, n-C18:1) (periplasm), encoded by WP_091826292.1.
- H2O + Phosphatidylglycerol (dioctadec-11-enoyl, n-C18:1) => 2-Acyl-sn-glycero-3-phosphoglycerol (n-C18:1) + H+ + Octadecenoate (n-C18:1) in the periplasm. Phospholipase A1 (phosphatidylglycerol, n-C18:1) (periplasm), no gene assigned.
- H2O + Phosphatidylglycerophosphate (ditetradecanoyl, n-C14:0) => Phosphatidylglycerol (ditetradecanoyl, n-C14:0) + Phosphate in the periplasm. Phosphatidylglycerol phosphate phosphatase (periplasm, n-C14:0), encoded by WP_091826821.1.
- H2O + Phosphatidylglycerophosphate (ditetradec-7-enoyl, n-C14:1) => Phosphatidylglycerol (ditetradec-7-enoyl, n-C14:1) + Phosphate in the periplasm. Phosphatidylglycerol phosphate phosphatase (periplasm, n-C14:1), encoded by WP_091826821.1.
- H2O + Phosphatidylglycerophosphate (dihexadecanoyl, n-C16:0) => Phosphatidylglycerol (dihexadecanoyl, n-C16:0) + Phosphate in the periplasm. Phosphatidylglycerol phosphate phosphatase (periplasm, n-C16:0) (EC 3.1.3.27), encoded by WP_091826821.1.
- H2O + Phosphatidylglycerophosphate (dihexadec-9-enoyl, n-C16:1) => Phosphatidylglycerol (dihexadec-9-enoyl, n-C16:1) + Phosphate in the periplasm. Phosphatidylglycerol phosphate phosphatase (periplasm, n-C16:1) (EC 3.1.3.27), encoded by WP_091826821.1.
- H2O + Phosphatidylglycerophosphate (dioctadecanoyl, n-C18:0) => Phosphatidylglycerol (dioctadecanoyl, n-C18:0) + Phosphate in the periplasm. Phosphatidylglycerol phosphate phosphatase (periplasm, n-C18:0) (EC 3.1.3.27), encoded by WP_091826821.1.
- H2O + Phosphatidylglycerophosphate (dioctadec-11-enoyl, n-C18:1) => Phosphatidylglycerol (dioctadec-11-enoyl, n-C18:1) + Phosphate in the periplasm. Phosphatidylglycerol phosphate phosphatase (periplasm, n-C18:1) (EC 3.1.3.27), encoded by WP_091826821.1.
- H2O + Phosphatidylethanolamine (didodecanoyl, n-C12:0) => 2-Acyl-sn-glycero-3-phosphoethanolamine (n-C12:0) + Dodecanoate (n-C12:0) + H+ in the periplasm. Phospholipase A1 (phosphatidylethanolamine, n-C12:0) (periplasm), no gene assigned.
- H2O + Phosphatidylethanolamine (ditetradecanoyl, n-C14:0) => 2-Acyl-sn-glycero-3-phosphoethanolamine (n-C14:0) + H+ + Tetradecanoate (n-C14:0) in the periplasm. Phospholipase A1 (phosphatidylethanolamine, n-C14:0) (periplasm), no gene assigned.
- H2O + Phosphatidylethanolamine (ditetradec-7-enoyl, n-C14:1) => 2-Acyl-sn-glycero-3-phosphoethanolamine (n-C14:1) + H+ + Tetradecenoate (n-C14:1) in the periplasm. Phospholipase A1 (phosphatidylethanolamine, n-C14:1) (periplasm), no gene assigned.
- H2O + Phosphatidylethanolamine (dihexadec-9enoyl, n-C16:1) => 2-Acyl-sn-glycero-3-phosphoethanolamine (n-C16:1) + H+ + Hexadecenoate (n-C16:1) in the periplasm. Phospholipase A1 (phosphatidylethanolamine, n-C16:1) (periplasm), no gene assigned.
- H2O + Phosphatidylethanolamine (dioctadec-11-enoyl, n-C18:1) => 2-Acyl-sn-glycero-3-phosphoethanolamine (n-C18:1) + H+ + Octadecenoate (n-C18:1) in the periplasm. Phospholipase A1 (phosphatidylethanolamine, n-C18:1) (periplasm), no gene assigned.
- H2O + Phosphatidylethanolamine (didodecanoyl, n-C12:0) => 1-Acyl-sn-glycero-3-phosphoethanolamine (n-C12:0) + Dodecanoate (n-C12:0) + H+ in the periplasm. Phospholipase A2 (phosphatidylethanolamine, n-C12:0) (periplasm), no gene assigned.
- 1-Acyl-sn-glycero-3-phosphoethanolamine (n-C12:0) + H2O => Dodecanoate (n-C12:0) + Sn-Glycero-3-phosphoethanolamine + H+ in the periplasm. Lysophospholipase L1 (2-acylglycerophosphoethanolamine, n-C12:0) (periplasm), encoded by WP_091826292.1.
- H2O + Phosphatidylethanolamine (dihexadecanoyl, n-C16:0) => 1-Acyl-sn-glycero-3-phosphoethanolamine (n-C16:0) + H+ + Hexadecanoate (n-C16:0) in the periplasm. Phospholipase A2 (phosphatidylethanolamine, n-C16:0) (periplasm), no gene assigned.
- 1-Acyl-sn-glycero-3-phosphoethanolamine (n-C16:0) + H2O => Sn-Glycero-3-phosphoethanolamine + H+ + Hexadecanoate (n-C16:0) in the periplasm. Lysophospholipase L1 (2-acylglycerophosphoethanolamine, n-C16:0) (periplasm), encoded by WP_091826292.1.
- H2O + Phosphatidylethanolamine (dioctadecanoyl, n-C18:0) => 1-Acyl-sn-glycero-3-phosphoethanolamine (n-C18:0) + H+ + Octadecanoate (n-C18:0) in the periplasm. Phospholipase A2 (phosphatidylethanolamine, n-C18:0) (periplasm), no gene assigned.
- 1-Acyl-sn-glycero-3-phosphoethanolamine (n-C18:0) + H2O => Sn-Glycero-3-phosphoethanolamine + H+ + Octadecanoate (n-C18:0) in the periplasm. Lysophospholipase L1 (2-acylglycerophosphoethanolamine, n-C18:0) (periplasm), encoded by WP_091826292.1.

Genes: WP_091821366.1, WP_091823605.1, WP_091827395.1, WP_010323864.1, WP_091823989.1, WP_091826446.1, WP_091822201.1, WP_091826969.1, WP_091825054.1, WP_091823641.1, WP_091826880.1, WP_091826942.1, WP_091826292.1, WP_091826821.1, WP_091824538.1, WP_091827844.1, WP_091827910.1